1,6-anhydro-N-acetylmuramate degradation in endosymbiont of Ridgeia piscesae

Class: Amino-sugar metabolism. Proteins placed by automatic annotation (unreviewed entries).

Member: anhydro-N-acetylmuramic acid kinase (EC 2.7.1.170). Genes: anmK (Ga0074115_101232, A0A0T5ZBH2)
  1,6-anhydro-N-acetyl-beta-muramate + ATP + H2O = N-acetyl-D-muramate 6-phosphate + ADP + H(+) [RHEA:24952]
